Organism: Mus musculus (translated from human by orthology)

Regulation collected from pathway and interaction resources:
1. Binding partners, no direction known: Med8 [HPRD, SPIKE; PMID 16169070, 17145710]; Rpl9 [HPRD, SPIKE; PMID 16169070, 17145710]; Rpl9-ps6 [HPRD, SPIKE; PMID 16169070, 17145710]

Target: Ubald1
Identifier: Q6P3B2
Protein name: UBA-like domain-containing protein 1